Organism: Brassica napus
Source: MapMan bin assignment (PLAZA 5.0)

QE/qZ-type (21):
A09p09580, A10p07510, C08p07310, C01p07890, A01p18990, C06p00660, A06p05540, C02p43530, C09p11330, A03p60520, A07p16900, C09p40240, C07p24710, A08p06370, C05p06650, A08p18910, C01p23920, A06p23180, A01p07130, A03p68590, C07p58400

QH-type antenna (7):
A06p27360, C04p10280, A03p60830, C07p58710, A09p19050, C03p66930, C09p23880

MapMan bin: Photosynthesis > photophosphorylation > photosystem II > photosynthetic acclimation > non-photochemical quenching (NPQ)
Identifier: 1.1.1.5.3
Parent bin: Photosynthesis > photophosphorylation > photosystem II > photosynthetic acclimation
Child terms with annotated genes: Photosynthesis > photophosphorylation > photosystem II > photosynthetic acclimation > non-photochemical quenching (NPQ) > qE/qZ-type quenching (21); Photosynthesis > photophosphorylation > photosystem II > photosynthetic acclimation > non-photochemical quenching (NPQ) > qH-type antenna quenching (7)
